Organism: Cardamine hirsuta
Source: MapMan bin assignment (PLAZA 5.0)

Genes assigned to this bin (1):
- CARHR017050

MapMan bin: Protein modification > glycosylation > N-linked glycosylation > dolichol-phosphate-linked oligosaccharide precursor assembly > beta-1,4-mannosyl-transferase (ALG1)
Identifier: 18.1.1.4.3
Parent bin: Protein modification > glycosylation > N-linked glycosylation > dolichol-phosphate-linked oligosaccharide precursor assembly
